Organism: Kalanchoe laxiflora
Source: KlaxifloraCyc enzyme list, placed on PMN pathways by enzyme name (computationally predicted pathway/genome database)

Reactions in order:
1. sucrose + H2O => β-D-fructofuranose + D-glucopyranose (EC 3.2.1.26, 3.2.1.48)
   no enzyme is linked to this step in the database
2. D-glucopyranose + ATP => D-glucopyranose 6-phosphate + ADP + H+ (EC 2.7.1.1, 2.7.1.2)
   enzyme: hexokinase, encoded by Kalax.0156s0025, Kalax.0147s0017, Kalax.0586s0016, Kalax.0026s0070, Kalax.0079s0057, Kalax.0440s0006, Kalax.0183s0043, Kalax.0121s0047, Kalax.0096s0091, Kalax.0031s0139, Kalax.0203s0043, Kalax.0192s0045, Kalax.0575s0018, Kalax.0007s0201, Kalax.0181s0012, Kalax.0182s0068
   enzyme: glucokinase, encoded by Kalax.0685s0016
3. α-D-glucose 6-phosphate <=> β-D-fructofuranose 6-phosphate (EC 5.3.1.9)
   enzyme: glucose-6-phosphate isomerase, encoded by Kalax.0691s0010, Kalax.0103s0016, Kalax.0302s0035, Kalax.0133s0059, Kalax.0077s0084
4. β-D-fructofuranose + ATP => H+ + β-D-fructofuranose 6-phosphate + ADP (EC 2.7.1.4)
   enzyme: fructokinase, encoded by Kalax.0156s0025, Kalax.0147s0017, Kalax.0084s0103, Kalax.0026s0070, Kalax.0175s0030, Kalax.0153s0006, Kalax.0153s0034, Kalax.0033s0083, Kalax.0033s0111, Kalax.0294s0038, Kalax.0009s0130, Kalax.0143s0023, Kalax.0229s0004, Kalax.0440s0006, Kalax.0685s0016, Kalax.0061s0088, Kalax.0183s0043, Kalax.0096s0091, Kalax.0398s0023, Kalax.0307s0032, Kalax.0206s0018, Kalax.0139s0014, Kalax.0181s0012, Kalax.0182s0068, Kalax.0199s0069
   follows step 1

Genes (38): Kalax.0156s0025, Kalax.0147s0017, Kalax.0586s0016, Kalax.0026s0070, Kalax.0079s0057, Kalax.0440s0006, Kalax.0685s0016, Kalax.0183s0043, Kalax.0121s0047, Kalax.0096s0091, Kalax.0031s0139, Kalax.0203s0043, Kalax.0192s0045, Kalax.0575s0018, Kalax.0007s0201, Kalax.0181s0012, Kalax.0182s0068, Kalax.0691s0010, Kalax.0103s0016, Kalax.0302s0035, Kalax.0133s0059, Kalax.0077s0084, Kalax.0084s0103, Kalax.0175s0030, Kalax.0153s0006, Kalax.0153s0034, Kalax.0033s0083, Kalax.0033s0111, Kalax.0294s0038, Kalax.0009s0130, Kalax.0143s0023, Kalax.0229s0004, Kalax.0061s0088, Kalax.0398s0023, Kalax.0307s0032, Kalax.0206s0018, Kalax.0139s0014, Kalax.0199s0069

Pathway name: sucrose degradation III (sucrose invertase)

Identifier: PWY-621
Synonyms: sucrose mobilization
Pathway class: Sucrose Degradation
Part of: superpathway of sucrose and starch metabolism I (non-photosynthetic tissue)
Evidence in the reference record: computational

Summary (from the reference record of this pathway):
In plants, sucrose is cleaved by either invertase or sucrose synthase. Invertase activity is found in the cytoplasm, vacuole, and apoplast, whereas sucrose cleavage by sucrose synthase is only found in the cytoplasm. Hexoses derived from sucrose degradation are used to meet the energy and substrate requirements for plant growth or are used in the synthesis of fructans, starch, and cellulose.
